# Bacterial chemotaxis - Nitrospira tepida
KEGG pathway nti02030
Organism: Nitrospira tepida (Prokaryotes > Bacteria > Nitrospirota > Nitrospira)
Genes are placed on KEGG's reference pathway by orthology. The organism may not use every step.
Class: Cellular Processes > Cell motility

## Interactions and regulation (reference wiring, genes placed by orthology)
* DNFV4_02880 [cheA]/DNFV4_03452 [cheA] activates DNFV4_00891 [cheY] group (DNFV4_00891 [cheY], DNFV4_01182 [cheY], DNFV4_03234 [cheY], DNFV4_03372 [cheY], DNFV4_03447 [cheY], DNFV4_03451 [cheY], DNFV4_03472 [cheY]) and DNFV4_03457 [cheB] by phosphorylation.
* DNFV4_03457 [cheB] activates and inhibits DNFV4_03454 [mcp] by demethylation.
* DNFV4_03454 [mcp] activates the complex of DNFV4_02878 [cheW] group (DNFV4_02878 [cheW], DNFV4_02881 [cheW], DNFV4_02882 [cheW], DNFV4_03453 [cheW]) + DNFV4_02880 [cheA]/DNFV4_03452 [cheA].
* DNFV4_00891 [cheY] group acts indirectly on the complex of DNFV4_03441 [fliN] + DNFV4_03442 [fliM] + DNFV4_03462 [fliG].
* The complex of DNFV4_03441 [fliN] + DNFV4_03442 [fliM] + DNFV4_03462 [fliG] acts indirectly on the complex of DNFV4_03403 [motA] + DNFV4_03402 [motB].
* DNFV4_03456 [cheD] activates DNFV4_03454 [mcp].
* DNFV4_03455 [cheR] activates and inhibits DNFV4_03454 [mcp] by methylation.
* DNFV4_03448 [cheZ] inhibits DNFV4_00891 [cheY] group by dephosphorylation.
* DNFV4_03441 [fliN] inhibits DNFV4_00891 [cheY] group by dephosphorylation.

## Genes
* DNFV4_03454: putative Methyl-accepting chemotaxis protein [K03406]
* DNFV4_02880: Histidine kinase [K03407; EC 2.7.13.3]
* DNFV4_03452: Chemotaxis protein CheA [K03407; EC 2.7.13.3]
* DNFV4_02878: Positive regulator of CheA protein activity (CheW) [K03408]
* DNFV4_02881: hypothetical protein [K03408]
* DNFV4_02882: CheW-like domain-containing protein [K03408]
* DNFV4_03453: chemotaxis protein CheW [K03408]
* DNFV4_00891: putative Response regulator [K03413]
* DNFV4_01182: putative Response regulator, CheY-like (Modular protein) [K03413]
* DNFV4_03234: putative Response regulator, CheY-like [K03413]
* DNFV4_03372: Response regulator [K03413]
* DNFV4_03447: chemotaxis protein CheY [K03413]
* DNFV4_03451: Chemotaxis regulator - transmits chemoreceptor signals to flagelllar motor components CheY [K03413]
* DNFV4_03472: Response regulator [K03413]
* DNFV4_03448: Chemotaxis protein CheZ [K03414]
* DNFV4_03457: protein-glutamate methylesterase/protein glutamine deamidase [K03412; EC 3.1.1.61, 3.5.1.44]
* DNFV4_03456: putative chemoreceptor glutamine deamidase CheD [K03411; EC 3.5.1.44]
* DNFV4_03455: chemotaxis protein methyltransferase [K00575; EC 2.1.1.80]
* DNFV4_03462: flagellar motor switch protein FliG [K02410]
* DNFV4_03442: Flagellar motor switch protein FliM [K02416]
* DNFV4_03441: flagellar motor switch protein FliN [K02417]
* DNFV4_03403: Motility protein A [K02556]
* DNFV4_03402: Flagellar motor rotation protein MotB [K02557]
